MapMan bin: Phytohormone action > gibberellin > biosynthesis > gibberellin 20-oxidase
Species: Aquilegia oxysepala
Database: MapMan bin assignment (PLAZA 5.0)
Identifier: 11.6.1.5
Parent bin: Phytohormone action > gibberellin > biosynthesis

Genes assigned to this bin (1):
- Aqoxy7G00508
